Protoheme biosynthesis in Ruegeria marina

Class: Porphyrin-containing compound metabolism. Proteins placed by automatic annotation (unreviewed entries).

Sub-pathway: protoheme from protoporphyrin-IX
Step 1 of 1: protoporphyrin ferrochelatase (EC 4.98.1.1); coproporphyrin ferrochelatase (EC 4.99.1.9). Genes: hemH (SAMN04488239_109134, A0A1G6WRR6)
  heme b + 2 H(+) = protoporphyrin IX + Fe(2+) [RHEA:22584]
  Fe-coproporphyrin III + 2 H(+) = coproporphyrin III + Fe(2+) [RHEA:49572]
